Organism: Methylibium sp. Pch-M
Category: Metabolite Pathway / Metabolic
Propagated by homology from SMP0000942

Reactions among these elements:
1. 2-Aminoacrylic acid => 2-iminopropanoate
2. 2-iminopropanoate + Water + Hydrogen Ion => Ammonium + Pyruvic acid
3. Adenosine triphosphate + Hydrogen Ion + Sulfate => Adenosine phosphosulfate + Pyrophosphate; catalysed by sulfate adenylyltransferase, Sulfate adenylyltransferase
4. O-Acetylserine + Hydrogen sulfide => Hydrogen Ion + Acetic acid + L-Cysteine; catalysed by cysteine synthase
5. O-Acetylserine => Hydrogen Ion + Acetic acid + L-Cysteine; catalysed by cysteine synthase

Proteins:
ABC transporter; Sulfate adenylyltransferase subunit 2; Sulfurtransferase; Oxidoreductase; Cystathionine beta-lyase; Cysteine synthase; Transcriptional regulator; Inositol-1-monophosphatase; Reductase; Isoleucine--tRNA ligase; Alkanesulfonate monooxygenase; Sulfate-binding protein; ABC transporter permease subunit; Sulfate transport system permease protein cysT; Pyruvate dehydrogenase

Genes in the diagram:
C1M51_09755, C1M51_09765, C1M51_02495, cysK

Compounds and other labels in the diagram:
2-Aminoacrylic acid; 2-iminopropanoate; ABC Transporter; Acetic acid; Adenosine; Adenosine 3',5'-diphosphate; Adenosine diphosphate; Adenosine phosphosulfate; Adenosine triphosphate; Aminoacetaldehyde; Ammonium; Carbon dioxide; Cyanide;  ethanesulfonate; Flavin Mononucleotide; FMNH2; Hydrogen Ion; Hydrogen sulfide; Isoleucine--tRNA ligase; L-Cysteine; Magnesium; NADP; NADPH; Nitrate; O-Acetylserine; oxidized thioredoxin ; Oxoglutaric acid; Oxygen; Phosphate; Phosphoadenosine phosphosulfate; Protein; Pyridoxal 5'-phosphate; Pyrophosphate; Pyruvic acid; reduced thioredoxin; Succinic acid; Sulfate; Sulfite; Taurine; Thiocyanate; Thiosulfate; transcriptional regulator; Water; Betaine aldehyde

Summary:
The sulfur metabolism pathway starts in three possible ways. The first is the uptake of sulfate through an active transport reaction via a sulfate transport system containing an ATP-binding protein which hydrolyses ATP. Sulfate is converted by the sulfate adenylyltransferase enzymatic complex to adenosine phosphosulfate through the addition of adenine from a molecule of ATP, along with one phosphate group. Adenosine phosphosulfate is further converted to phoaphoadenosine phosphosulfate through an ATP hydrolysis and dehydrogenation reaction by the adenylyl-sulfate kinase. Phoaphoadenosine phosphosulfate is finally dehydrogenated and converted to sulfite by phosphoadenosine phosphosulfate reductase. This reaction requires magnesium, and adenosine 3',5'-diphosphate is the bi-product. A thioredoxin is also oxidized. Sulfite can also be produced from the dehydrogenation of cyanide along with the conversion of thiosulfate to thiocyanate by the thiosulfate sulfurtransferase enzymatic complex. Sulfite next undergoes a series of reactions that lead to the production of pyruvic acid, which is a precursor for pathways such as gluconeogenesis. The first reaction in this series is the conversion of sulfite to hydrogen sulfide through hygrogenation and the deoxygenation of sulfite to form a water molecule. The reaction is catalyzed by the sulfite reductase [NADPH] flavoprotein alpha and beta components. Siroheme, 4Fe-4S, flavin mononucleotide, and FAD function as cofactors or prosthetic groups. Hydrogen sulfide next undergoes dehydrogenation in a reversible reaction to form L-Cysteine and acetic acid, via the cysteine synthase complex and the coenzyme pyridoxal 5'-phosphate. L-Cysteine is dehydrogenated and converted to 2-aminoacrylic acid (a bronsted acid) and hydrogen sulfide(which may be reused) by a larger enzymatic complex composed of cysteine synthase A/B, protein malY, cystathionine-β-lyase, and tryptophanase, along with the coenzyme pyridoxal 5'-phosphate. 2-aminoacrylic acid isomerizes to 2-iminopropanoate, which along with a water molecule and a hydrogen ion is lastly converted to pyruvic acid and ammonium in a spontaneous fashion. The second possible initial starting point for sulfur metabolism is the import of taurine(an alternate sulfur source) into the cytoplasm via the taurine ABC transporter complex. Taurine, oxoglutaric acid, and oxygen are converted to sulfite by the alpha-ketoglutarate-dependent taurine dioxygenase. Carbon dioxide, succinic acid, and aminoacetaldehyde are bi-products of this reaction. Sulfite next enters pyruvic acid synthesis as already described. The third variant of sulfur metabolism starts with the import of an alkyl sulfate, in this case 1-butanesulfonate, into the cytoplasm via an aliphatic sulfonate ABC transporter complex which hydrolyses ATP. 1-butanesulfonate is dehydrogenated and along with oxygen is converted to sulfite and betaine aldehyde by the FMNH2-dependent alkanesulfonate monooxygenase enzyme. Water and flavin mononucleotide(which is used in a subsequent reaction as a prosthetic group) are also produced. Sulfite is next converted to pyruvic acid by the process already described.

Pathway: Sulfur Metabolism (Ethanesulfonate) (SMP0425712)